(R)-pantothenate biosynthesis in Alteribacter keqinensis

Class: Cofactor biosynthesis. Proteins placed by automatic annotation (unreviewed entries).

Sub-pathway: (R)-pantoate from 3-methyl-2-oxobutanoate
Step 1 of 2: 3-methyl-2-oxobutanoate hydroxymethyltransferase (EC 2.1.2.11). Genes: panB (EBO34_04260, A0A3M7TV81)
  (6R)-5,10-methylene-5,6,7,8-tetrahydrofolate + 3-methyl-2-oxobutanoate + H2O = 2-dehydropantoate + (6S)-5,6,7,8-tetrahydrofolate [RHEA:11824]
Step 2 of 2: 2-dehydropantoate 2-reductase (EC 1.1.1.169). Genes: EBO34_15785 (A0A3M7TNI0), EBO34_07120 (A0A3M7TVP1)
  (R)-pantoate + NADP(+) = 2-dehydropantoate + NADPH + H(+) [RHEA:16233]

Sub-pathway: beta-alanine from L-aspartate
Step 1 of 1: aspartate 1-decarboxylase (EC 4.1.1.11). Genes: panD (EBO34_04270, A0A3M7TUN9)
  L-aspartate + H(+) = beta-alanine + CO2 [RHEA:19497]

Sub-pathway: (R)-pantothenate from (R)-pantoate and beta-alanine
Step 1 of 1: pantoate--beta-alanine ligase (AMP-forming) (EC 6.3.2.1). Genes: panC (EBO34_04265, A0A3M7TW87)
  (R)-pantoate + beta-alanine + ATP = (R)-pantothenate + AMP + diphosphate + H(+) [RHEA:10912]
